L-tryptophan biosynthesis in Candidatus Nitrosomarinus catalinensis

Class: Amino-acid biosynthesis. Proteins placed by automatic annotation (unreviewed entries).

Sub-pathway: L-tryptophan from chorismate
Step 1 of 5: anthranilate synthase (EC 4.1.3.27). Genes: trpE (NMSP_0889, A0A2Z2HKD5)
  chorismate + L-glutamine = anthranilate + pyruvate + L-glutamate + H(+) [RHEA:21732]
Step 2 of 5: anthranilate phosphoribosyltransferase (EC 2.4.2.18). Genes: trpD (NMSP_0887, A0A2Z2HPI6)
  N-(5-phospho-beta-D-ribosyl)anthranilate + diphosphate = 5-phospho-alpha-D-ribose 1-diphosphate + anthranilate [RHEA:11768]
Step 4 of 5: indole-3-glycerol-phosphate synthase (EC 4.1.1.48). Genes: trpC (NMSP_0886, A0A2Z2HLB5)
  1-(2-carboxyphenylamino)-1-deoxy-D-ribulose 5-phosphate + H(+) = (1S,2R)-1-C-(indol-3-yl)glycerol 3-phosphate + CO2 + H2O [RHEA:23476]
Step 5 of 5: tryptophan synthase (EC 4.2.1.20). Genes: trpA (NMSP_0913, A0A2Z2HKG1), trpB1 (NMSP_0885, A0A2Z2HKI4)
  (1S,2R)-1-C-(indol-3-yl)glycerol 3-phosphate + L-serine = D-glyceraldehyde 3-phosphate + L-tryptophan + H2O [RHEA:10532]
